A KEGG organism pathway
Organism: Streptomyces spinosirectus (Prokaryotes > Bacteria > Actinomycetota > Streptomyces)
Projected from a reference pathway through KEGG orthologs, so not all of it need apply to this organism.

Genes
LXH13_11840: glycoside hydrolase [K01186; EC 3.2.1.18]
LXH13_13640: glycoside hydrolase [K01186; EC 3.2.1.18]
LXH13_32115: exo-alpha-sialidase [K01186; EC 3.2.1.18]
LXH13_30990: DUF4981 domain-containing protein [K01190; EC 3.2.1.23]
LXH13_35960: DUF4982 domain-containing protein [K01190; EC 3.2.1.23]
LXH13_01615: DUF4981 domain-containing protein [K01190; EC 3.2.1.23]
LXH13_15520: beta-N-acetylhexosaminidase [K12373; EC 3.2.1.52]
LXH13_16570: family 20 glycosylhydrolase [K12373; EC 3.2.1.52]
LXH13_25035: beta-N-acetylhexosaminidase [K12373; EC 3.2.1.52]
LXH13_34330: beta-N-acetylhexosaminidase [K12373; EC 3.2.1.52]
LXH13_00980: beta-N-acetylhexosaminidase [K12373; EC 3.2.1.52]
LXH13_34410: glycosyl hydrolase-related protein [K01191; EC 3.2.1.24]
LXH13_00110: glycoside hydrolase family 2 protein [K01192; EC 3.2.1.25]
LXH13_34325: alpha-L-fucosidase [K01206; EC 3.2.1.51]
LXH13_34335: alpha-L-fucosidase [K01206; EC 3.2.1.51]
LXH13_01570: glycoside hydrolase family 95 protein [K15923; EC 3.2.1.51]
LXH13_28015: ricin-type beta-trefoil lectin domain protein [K01201; EC 3.2.1.45]
LXH13_03545: carbohydrate-binding protein [K01201; EC 3.2.1.45]

The pathway described above: Other glycan degradation - Streptomyces spinosirectus
KEGG pathway sspn00511
Class: Metabolism > Glycan biosynthesis and metabolism
